Organism: Natronosporangium hydrolyticum DSM 106523, genome GCF_016925615.1 (Actinomycetota); 13 of 18 orthologous groups of one pathway present.

- GlpA, Glycerol-3-phosphate dehydrogenase (COG0578; EC 1.1.5.3): JQS43_RS01630 (WP_239677273.1, 588 aa), JQS43_RS20790 (WP_239676056.1, 550 aa)
- GpsA, Glycerol-3-phosphate dehydrogenase (COG0240; EC 1.1.1.94): JQS43_RS18725 (WP_239675689.1, 330 aa)
- DAK1, Dihydroxyacetone kinase (COG2376; EC 2.7.1.29;EC 2.7.1.121): JQS43_RS17500 (WP_239675473.1, 211 aa), JQS43_RS20805 (WP_239676059.1, 333 aa)
- GldA, Glycerol dehydrogenase (COG0371; EC 1.1.1.6): JQS43_RS02325 (WP_239679281.1, 358 aa)
- Idi, Isopentenyldiphosphate isomerase (COG1443; EC 5.3.3.2): JQS43_RS03290 (WP_239677577.1, 176 aa), JQS43_RS19920 (WP_239675898.1, 188 aa)
- LldD, Isopentenyl-diphosphate delta-isomerase (COG1304; EC 5.3.3.2): JQS43_RS15625 (WP_239675125.1, 342 aa)
- Dxr, 1-deoxy-D-xylulose 5-phosphate reductoisomerase (COG0743; EC 1.1.1.267): JQS43_RS18145 (WP_239675588.1, 408 aa)
- IspA, Geranylgeranyl pyrophosphate synthase (COG0142; EC 2.5.1.10): JQS43_RS08270 (WP_239678471.1, 358 aa), JQS43_RS23075 (WP_275580963.1, 333 aa)
- IspD, 2-C-methyl-D-erythritol 4-phosphate cytidylyltransferase (COG1211; EC 2.7.7.60): JQS43_RS01415 (WP_239677234.1, 241 aa), JQS43_RS02405 (WP_239677416.1, 227 aa)
- IspE, 4-diphosphocytidyl-2-C-methyl-D-erythritol 2-phosphate synthase (COG1947; EC 2.7.1.148): JQS43_RS03545 (WP_239679296.1, 315 aa)
- IspF, 2-C-methyl-D-erythritol 2,4-cyclodiphosphate synthase (COG0245; EC 4.6.1.12): JQS43_RS01420 (WP_239677235.1, 165 aa)
- IspG, 4-hydroxy-3-methylbut-2-enyl diphosphate synthase IspG/GcpE (COG0821; EC 1.17.7.1;EC 1.17.7.3): JQS43_RS18135 (WP_239675586.1, 392 aa)
- IspH, 4-Hydroxy-3-methylbut-2-enyl diphosphate reductase IspH (COG0761; EC 1.17.7.4): JQS43_RS20460 (WP_239675997.1, 340 aa)
Not found in this genome: PksG (COG3425), HMG1 (COG1257), ERG12 (COG1577), ERG8 (COG3890), MVD1 (COG3407)

Pathway or system: Isoprenoid biosynthesis.
